Siroheme biosynthesis in Microvirga lotononidis

Class: Porphyrin-containing compound metabolism. Proteins placed by automatic annotation (unreviewed entries).

Sub-pathway: sirohydrochlorin from precorrin-2
Step 1 of 1: precorrin-2 dehydrogenase (EC 1.3.1.76). Genes: MicloDRAFT_00032590 (I4YRW7)
  precorrin-2 + NAD(+) = sirohydrochlorin + NADH + 2 H(+) [RHEA:15613]

Not placed at a step:
Other members. Genes: MicloDRAFT_00050050 (I4YWT0)
